NAD(+) biosynthesis in Permianibacter aggregans

Class: Cofactor biosynthesis. Proteins placed by automatic annotation (unreviewed entries).

Sub-pathway: deamido-NAD(+) from nicotinate D-ribonucleotide
Step 1 of 1: nicotinate-nucleotide adenylyltransferase (EC 2.7.7.18). Genes: nadD (EV696_13516, A0A4V6PWK2)
  nicotinate beta-D-ribonucleotide + ATP + H(+) = deamido-NAD(+) + diphosphate [RHEA:22860]

Sub-pathway: NAD(+) from deamido-NAD(+) (L-Gln route)
Step 1 of 1: NAD(+) synthase (glutamine-hydrolyzing) (EC 6.3.5.1). Genes: nadE (EV696_101246, A0A4R6UZ41)
  deamido-NAD(+) + L-glutamine + ATP + H2O = L-glutamate + AMP + diphosphate + NAD(+) + H(+) [RHEA:24384]

Sub-pathway: iminoaspartate from L-aspartate (oxidase route)
Step 1 of 1: L-aspartate oxidase (EC 1.4.3.16). Genes: EV696_10124 (A0A4R6UZJ0)
  L-aspartate + O2 = iminosuccinate + H2O2 [RHEA:25876]

Sub-pathway: quinolinate from L-kynurenine
Step 1 of 3: kynurenine 3-monooxygenase (EC 1.14.13.9). Genes: kmo (EV696_11544, A0A4R6UGT3)
  L-kynurenine + NADPH + O2 + H(+) = 3-hydroxy-L-kynurenine + NADP(+) + H2O [RHEA:20545]
Step 2 of 3: kynureninase (EC 3.7.1.3). Genes: kynU (EV696_11543, A0A4R6UKN3)
  L-kynurenine + H2O = anthranilate + L-alanine + H(+) [RHEA:16813]
  3-hydroxy-L-kynurenine + H2O = 3-hydroxyanthranilate + L-alanine + H(+) [RHEA:25143]
Step 3 of 3: 3-hydroxyanthranilate 3,4-dioxygenase (EC 1.13.11.6). Genes: nbaC (EV696_11540, A0A4R6UIX7)
  3-hydroxyanthranilate + O2 = (2Z,4Z)-2-amino-3-carboxymuconate 6-semialdehyde [RHEA:17953]

Not placed at a step:
Other members. Genes: EV696_12355 (A0A4R6UD97), EV696_12152 (A0A4R6UI85)
